Organism: Enterococcus termitis. Proteins placed by automatic annotation (unreviewed entries).

Sub-pathway: XMP from xanthine
Step 1 of 1: xanthine phosphoribosyltransferase (EC 2.4.2.22). Genes: xpt (BCR25_17130, A0A1E5GZ42)
  XMP + diphosphate = xanthine + 5-phospho-alpha-D-ribose 1-diphosphate [RHEA:10800]

Pathway: XMP biosynthesis via salvage pathway (purine metabolism) in Enterococcus termitis.
